Organism: Chlamydomonas reinhardtii
Source: MapMan bin assignment (MapMan 3, JGI v5.5)

Genes assigned to this bin (1):
- CHLRE_12g495300v5 (uncharacterized protein)

MapMan bin: amino acid metabolism > synthesis > histidine > bifunctional phosphoribosyl-ATP pyrophosphatase / phosphoribosyl-AMP cyclohydrolase;amino acid metabolism > synthesis > histidine > phosphoribosyl-AMP cyclohydrolase
Parent bin: amino acid metabolism > synthesis > histidine > bifunctional phosphoribosyl-ATP pyrophosphatase / phosphoribosyl-AMP cyclohydrolase;amino acid metabolism > synthesis > histidine
